A KEGG organism pathway
Organism: Uncinocarpus reesii (Eukaryotes > Fungi > Ascomycetes > Eurotiomycetes)
Projected from a reference pathway through KEGG orthologs, so not all of it need apply to this organism.

[Reaction sequence 1 (genes listed for only part of it)]
Step 1: 1-Phosphatidyl-D-myo-inositol => 1-Phosphatidyl-1D-myo-inositol 4-phosphate. ATP + 1-Phosphatidyl-D-myo-inositol <=> ADP + 1-Phosphatidyl-1D-myo-inositol 4-phosphate (R03361, EC 2.7.1.67). Catalysed by phosphatidylinositol 4-kinase A: UREG_07802; phosphatidylinositol 4-kinase type 2: UREG_06516.
Step 2: 1-Phosphatidyl-1D-myo-inositol 4-phosphate => 1-Phosphatidyl-D-myo-inositol 4,5-bisphosphate. ATP + 1-Phosphatidyl-1D-myo-inositol 4-phosphate <=> ADP + 1-Phosphatidyl-D-myo-inositol 4,5-bisphosphate (R03469, EC 2.7.1.68). Catalysed by 1-phosphatidylinositol-4-phosphate 5-kinase: UREG_00542.
Step 3: 1-Phosphatidyl-D-myo-inositol 4,5-bisphosphate => D-myo-Inositol 1,4,5-trisphosphate. 1-Phosphatidyl-D-myo-inositol 4,5-bisphosphate + H2O <=> D-myo-Inositol 1,4,5-trisphosphate + 1,2-Diacyl-sn-glycerol (R03435, EC 3.1.4.11). Catalysed by phosphatidylinositol phospholipase C, delta: UREG_03646.
Step 4: D-myo-Inositol 1,4,5-trisphosphate => 1D-myo-Inositol 1,3,4,5-tetrakisphosphate. Reaction R03433. No gene is listed for this step.

[Further reactions]
- 1D-myo-Inositol 3-phosphate => myo-Inositol. 1D-myo-Inositol 3-phosphate + H2O <=> myo-Inositol + Orthophosphate (R01187, EC 3.1.3.25). Catalysed by myo-inositol-1(or 4)-monophosphatase: UREG_02561.
- 1D-myo-Inositol 1,3,4,6-tetrakisphosphate => 1D-myo-Inositol 1,3,4,5,6-pentakisphosphate. ATP + 1D-myo-Inositol 1,3,4,6-tetrakisphosphate <=> ADP + 1D-myo-Inositol 1,3,4,5,6-pentakisphosphate (R03478, EC 2.7.1.140). Catalysed by inositol-polyphosphate multikinase: UREG_05198.
- 1D-myo-Inositol 1,3,4,5,6-pentakisphosphate => Phytic acid. Phytic acid + ADP <=> 1D-myo-Inositol 1,3,4,5,6-pentakisphosphate + ATP (R05202, EC 2.7.1.158). Catalysed by inositol-pentakisphosphate 2-kinase: UREG_03274.
- 1-Phosphatidyl-D-myo-inositol => Inositol 1-phosphate. 1-Phosphatidyl-D-myo-inositol + H2O <=> Inositol 1-phosphate + 1,2-Diacyl-sn-glycerol (R03332, EC 3.1.4.11, 3.1.4.3, 4.6.1.13). Catalysed by phospholipase C: UREG_00545; 1-phosphatidylinositol phosphodiesterase: UREG_05354; phosphatidylinositol phospholipase C, delta: UREG_03646.
- Inositol 1-phosphate => myo-Inositol. Inositol 1-phosphate + H2O <=> myo-Inositol + Orthophosphate (R01185, EC 3.1.3.25). Catalysed by myo-inositol-1(or 4)-monophosphatase: UREG_02561.
- 3-Oxopropanoate => Acetyl-CoA. 3-Oxopropanoate + CoA + NAD+ <=> Acetyl-CoA + CO2 + NADH + H+ (R00705, EC 1.2.1.18, 1.2.1.27). Catalysed by malonate-semialdehyde dehydrogenase (acetylating) / methylmalonate-semialdehyde dehydrogenase: UREG_00620.
- 3-Oxopropanoate => Acetyl-CoA. 3-Oxopropanoate + CoA + NADP+ <=> Acetyl-CoA + CO2 + NADPH + H+ (R00706, EC 1.2.1.18). Catalysed by malonate-semialdehyde dehydrogenase (acetylating) / methylmalonate-semialdehyde dehydrogenase: UREG_00620.
- Glycerone phosphate => D-Glyceraldehyde 3-phosphate. D-Glyceraldehyde 3-phosphate <=> Glycerone phosphate (R01015, EC 5.3.1.1). Catalysed by triosephosphate isomerase (TIM): UREG_02232, UREG_04952.
- myo-Inositol => D-Glucuronate. myo-Inositol + Oxygen <=> D-Glucuronate + H2O (R01184, EC 1.13.99.1). Catalysed by inositol oxygenase: UREG_01615, UREG_04272.
- myo-Inositol => 1-Phosphatidyl-D-myo-inositol. CDP-diacylglycerol + myo-Inositol <=> CMP + 1-Phosphatidyl-D-myo-inositol (R01802, EC 2.7.8.11). Catalysed by CDP-diacylglycerol--inositol 3-phosphatidyltransferase: UREG_02853.
- 1-Phosphatidyl-D-myo-inositol => 1-Phosphatidyl-1D-myo-inositol 3-phosphate. ATP + 1-Phosphatidyl-D-myo-inositol <=> ADP + 1-Phosphatidyl-1D-myo-inositol 3-phosphate (R03362, EC 2.7.1.137). Catalysed by phosphatidylinositol 3-kinase: UREG_03695.
- 1-Phosphatidyl-D-myo-inositol 4,5-bisphosphate => 1-Phosphatidyl-1D-myo-inositol 4-phosphate. 1-Phosphatidyl-D-myo-inositol 4,5-bisphosphate + H2O <=> 1-Phosphatidyl-1D-myo-inositol 4-phosphate + Orthophosphate (R04404, EC 3.1.3.36). Catalysed by inositol polyphosphate 5-phosphatase INPP5B/F: UREG_04232; synaptojanin: UREG_07807.
- 1-Phosphatidyl-1D-myo-inositol 3-phosphate => 1-Phosphatidyl-1D-myo-inositol 3,5-bisphosphate. ATP + 1-Phosphatidyl-1D-myo-inositol 3-phosphate <=> ADP + 1-Phosphatidyl-1D-myo-inositol 3,5-bisphosphate (R05802, EC 2.7.1.150). Catalysed by 1-phosphatidylinositol-3-phosphate 5-kinase: UREG_02320.
- Phosphatidylinositol-3,4,5-trisphosphate => 1-Phosphatidyl-1D-myo-inositol 3,4-bisphosphate. Phosphatidylinositol-3,4,5-trisphosphate + H2O <=> 1-Phosphatidyl-1D-myo-inositol 3,4-bisphosphate + Orthophosphate (R09827, EC 3.1.3.36). Catalysed by inositol polyphosphate 5-phosphatase INPP5B/F: UREG_04232; synaptojanin: UREG_07807.
- 1-Phosphatidyl-1D-myo-inositol 3,5-bisphosphate => 1-Phosphatidyl-1D-myo-inositol 3-phosphate. 1-Phosphatidyl-1D-myo-inositol 3,5-bisphosphate + H2O <=> 1-Phosphatidyl-1D-myo-inositol 3-phosphate + Orthophosphate (R12124, EC 3.1.3.-). Catalysed by phosphatidylinositol 3,5-bisphosphate 5-phosphatase: UREG_04851.
- 1-Phosphatidyl-1D-myo-inositol 4-phosphate => 1-Phosphatidyl-D-myo-inositol. 1-Phosphatidyl-1D-myo-inositol 4-phosphate + H2O <=> 1-Phosphatidyl-D-myo-inositol + Orthophosphate (R11680, EC 3.1.3.-). Catalysed by phosphatidylinositol 4-phosphatase: UREG_02757.
- myo-Inositol 4-phosphate => myo-Inositol. myo-Inositol 4-phosphate + H2O <=> myo-Inositol + Orthophosphate (R01186, EC 3.1.3.25). Catalysed by myo-inositol-1(or 4)-monophosphatase: UREG_02561.
- D-myo-Inositol 1,4,5-trisphosphate => 1D-myo-Inositol 1,4,5,6-tetrakisphosphate. ATP + D-myo-Inositol 1,4,5-trisphosphate <=> ADP + 1D-myo-Inositol 1,4,5,6-tetrakisphosphate (R05800, EC 2.7.1.151). Catalysed by inositol-polyphosphate multikinase: UREG_05198.
- 1D-myo-Inositol 1,4,5,6-tetrakisphosphate => 1D-myo-Inositol 1,3,4,5,6-pentakisphosphate. ATP + 1D-myo-Inositol 1,4,5,6-tetrakisphosphate <=> ADP + 1D-myo-Inositol 1,3,4,5,6-pentakisphosphate (R05801, EC 2.7.1.151). Catalysed by inositol-polyphosphate multikinase: UREG_05198.
- Phytic acid => 1-Diphosinositol pentakisphosphate. ATP + Phytic acid <=> ADP + 1-Diphosinositol pentakisphosphate (R05799, EC 2.7.4.24). Catalysed by inositol-hexakisphosphate/diphosphoinositol-pentakisphosphate 1-kinase: UREG_02564.
- 1-Diphosinositol pentakisphosphate => 1D-myo-Inositol 1,5-bis(diphosphate) 2,3,4,6-tetrakisphosphate. ATP + 1-Diphosinositol pentakisphosphate <=> ADP + 1D-myo-Inositol 1,5-bis(diphosphate) 2,3,4,6-tetrakisphosphate (R10548, EC 2.7.4.21). Catalysed by inositol-hexakisphosphate 5-kinase: UREG_04657.
- Phytic acid => 5-PP-InsP5. ATP + Phytic acid <=> ADP + 5-PP-InsP5 (R09087, EC 2.7.4.21). Catalysed by inositol-hexakisphosphate 5-kinase: UREG_04657.
- 5-PP-InsP5 => 1D-myo-Inositol 1,5-bis(diphosphate) 2,3,4,6-tetrakisphosphate. ATP + 5-PP-InsP5 <=> ADP + 1D-myo-Inositol 1,5-bis(diphosphate) 2,3,4,6-tetrakisphosphate (R08964, EC 2.7.4.24). Catalysed by inositol-hexakisphosphate/diphosphoinositol-pentakisphosphate 1-kinase: UREG_02564.
- D-Glucose 6-phosphate <=> 1D-myo-Inositol 3-phosphate (R07324, EC 5.5.1.4). Catalysed by myo-inositol-1-phosphate synthase: UREG_00290.

The pathway described above: Inositol phosphate metabolism - Uncinocarpus reesii
KEGG pathway ure00562
Class: Metabolism > Carbohydrate metabolism
